A KEGG organism pathway
Organism: Rippkaea orientalis PCC 8801 (Prokaryotes > Bacteria > Cyanobacteriota > Rippkaea)
Derived from the reference map by orthology, which does not show that the pathway is active here.

[Genes]
* PCC8801_2734: DNA mismatch repair protein MutS [K03555]
* PCC8801_3771: MutS2 family protein [K07456]
* PCC8801_1937: DNA mismatch repair protein MutL [K03572]
* PCC8801_2810: UvrD/REP helicase [K03657; EC 5.6.2.4]
* PCC8801_4114: ATP-dependent DNA helicase PcrA [K03657; EC 5.6.2.4]
* PCC8801_1279: single-stranded-DNA-specific exonuclease RecJ [K07462; EC 3.1.-.-]
* PCC8801_2493: single-stranded-DNA-specific exonuclease RecJ [K07462; EC 3.1.-.-]
* PCC8801_3208: single-strand binding protein [K03111]
* PCC8801_4131: single-strand binding protein [K03111]
* PCC8801_2428: DNA polymerase III, alpha subunit [K02337; EC 2.7.7.7]
* PCC8801_3718: DNA-directed DNA polymerase [K02337; EC 2.7.7.7]
* PCC8801_1016: DNA polymerase III, beta subunit [K02338; EC 2.7.7.7]
* PCC8801_2074: DNA polymerase III, subunits gamma and tau [K02343; EC 2.7.7.7]
* PCC8801_4181: DNA polymerase III, delta subunit [K02340; EC 2.7.7.7]
* PCC8801_1549: DNA polymerase III, delta prime subunit [K02341; EC 2.7.7.7]
* PCC8801_3418: DNA ligase, NAD-dependent [K01972; EC 6.5.1.2]
* PCC8801_1989: D12 class N6 adenine-specific DNA methyltransferase [K06223; EC 2.1.1.72]
* PCC8801_2739: DNA adenine methylase [K06223; EC 2.1.1.72]
* PCC8801_4215: DNA adenine methylase [K06223; EC 2.1.1.72]

The pathway described above: Mismatch repair - Rippkaea orientalis PCC 8801
KEGG pathway cyp03430
Class: Genetic Information Processing > Replication and repair
